Organism: Pseudosporangium ferrugineum. Proteins placed by automatic annotation (unreviewed entries).

Sub-pathway: malonyl-CoA from acetyl-CoA
Step 1 of 1: acetyl-CoA carboxytransferase (EC 2.1.3.15). Genes: accA (CLV70_112153, A0A2T0RXA9)
  N(6)-carboxybiotinyl-L-lysyl-[protein] + acetyl-CoA = N(6)-biotinyl-L-lysyl-[protein] + malonyl-CoA [RHEA:54728]

Pathway: malonyl-CoA biosynthesis (lipid metabolism) in Pseudosporangium ferrugineum.
